Organism: Aegilops umbellulata

Inferred computationally, by protein orthology, from the curated rice pathway; names of forms and residue numbers follow that pathway's proteins.

Steps (the source gives no order; links and order are inferred where one step's product is used by another):

(1) NPR1/NH1 activated by SA and Cu2+
Inputs: Cu2+ + ST + Homologues of OsNH1/NPR1 like (OS01G0194300)
Outputs: activated NPR1/NH1
Compartment: cytosol
Where:
  ST = salicylate
  Homologues of OsNH1/NPR1 like (OS01G0194300) = any of AeUmb.TA1851.r1.7UG0046300, AeUmb.TA1851.r1.7UG0044730
  activated NPR1/NH1 = complex of Cu2+, ST, Homologues of OsNH1/NPR1 like (OS01G0194300)
Leads to: step 2

(2) Nuclear uptake of activated NPR1/NH1
Inputs: activated NPR1/NH1 [cytosol]
Outputs: activated NPR1/NH1 [nucleoplasm]
Leads to: step 3

(3) TGA2/4 like binds activated NPR1/NH1
Inputs: activated NPR1/NH1 + TGA2/4 like
Outputs: TGA/activated NPR1
Compartment: nucleoplasm
Where:
  TGA2/4 like = any of AeUmb.TA1851.r1.4UG0029640, AeUmb.TA1851.r1.3UG0022810, AeUmb.TA1851.r1.2UG0044480, AeUmb.TA1851.r1.3UG0026480, AeUmb.TA1851.r1.1UG0026910, AeUmb.TA1851.r1.6UG0004120
  TGA/activated NPR1 = complex of activated NPR1/NH1, TGA2/4 like
Leads to: step 4

(4) SSN2 binds TGA/activated NPR1
Inputs: AeUmb.TA1851.r1.2UG0004980 + TGA/activated NPR1
Outputs: TGA/NPR1/SSN2 complex
Compartment: nucleoplasm
Where:
  TGA/NPR1/SSN2 complex = complex of TGA/activated NPR1, AeUmb.TA1851.r1.2UG0004980

(5) Formation of EDS1/PAD4 complex
Inputs: AeUmb.TA1851.r1.6UG0007270 + AeUmb.TA1851.r1.5UG0021230
Outputs: EDS1/PAD4 complex
Compartment: cytosol
Activated by: ST
Where:
  EDS1/PAD4 complex = complex of AeUmb.TA1851.r1.6UG0007270, AeUmb.TA1851.r1.5UG0021230
Leads to: step 6

(6) Nuclear uptake of EDs1/PAD4 complex
Inputs: EDS1/PAD4 complex [cytosol]
Outputs: EDS1/PAD4 complex [nucleoplasm]
Leads to: step 7

(7) Transcription of ICS1(Os09g0361500)
Outputs: AeUmb.TA1851.r1.5UG0019930
Compartment: nucleoplasm
Activated by: activated CaM/CBP60g/SARD1 complex | EDS1/PAD4 complex | CPK5/Ca2+/WRKY complex
Inhibited by: activated CaM/CBP60a complex
Where:
  activated CaM/CBP60g/SARD1 complex = complex of CBP60g putative, AeUmb.TA1851.r1.7UG0051870, CaM/Ca2+
  CBP60g putative = any of AeUmb.TA1851.r1.5UG0041310, AeUmb.TA1851.r1.5UG0010140, AeUmb.TA1851.r1.4UG0026840
  CaM/Ca2+ = complex of Ca2+, Ghost homologue of CaM
  activated CaM/CBP60a complex = complex of AeUmb.TA1851.r1.5UG0048200, CaM/Ca2+
  CPK5/Ca2+/WRKY complex = complex of CPK5/Ca2+ complex, Homologues of Os06g0649000
  CPK5/Ca2+ complex = complex of AeUmb.TA1851.r1.4UG0015600, Ca2+
  Homologues of Os06g0649000 = any of AeUmb.TA1851.r1.6UG0031190, AeUmb.TA1851.r1.6UG0031200, AeUmb.TA1851.r1.6UG0031210

(8) Transcription of WRKY 13
Outputs: AeUmb.TA1851.r1.3UG0019240
Compartment: nucleoplasm
Activated by: Homologues of WRKY45-1 (Os05g0322900)
Where:
  Homologues of WRKY45-1 (Os05g0322900) = any of AeUmb.TA1851.r1.7UG0015380, AeUmb.TA1851.r1.2UG0034450
Leads to: step 9

(9) Transcription of WRKY 45
Outputs: Homologues of WRKY45-1 (Os05g0322900)
Compartment: nucleoplasm
Inhibited by: AeUmb.TA1851.r1.3UG0019240
Leads to: step 8

(10) Cu2+ Salicylic acid activate NPR3/NPR4
Inputs: NPR3 like/NPR4 like + Cu2+ + ST
Outputs: activated NPR3/NPR4
Compartment: cytosol
Where:
  NPR3 like/NPR4 like = any of AeUmb.TA1851.r1.3UG0020580, AeUmb.TA1851.r1.6UG0014730
  activated NPR3/NPR4 = complex of Cu2+, ST, NPR3 like/NPR4 like
Leads to: step 11

(11) Proteasomal degradation of OsNH1/NPR1 like
Inputs: Homologues of OsNH1/NPR1 like (OS01G0194300)
Compartment: cytosol
Activated by: activated NPR3/NPR4

(12) SA binds and activates OsMPK6
Inputs: ST + AeUmb.TA1851.r1.1UG0018560
Outputs: activated MPK6
Compartment: cytosol
Where:
  activated MPK6 = complex of ST, AeUmb.TA1851.r1.1UG0018560
Leads to: step 13

(13) Phosphorylation of WRKY 45
Inputs: Homologues of WRKY45 (Os05g0322900)
Outputs: Phosphorylated WRKY 45
Compartment: cytosol
Activated by: activated MPK6
Where:
  Homologues of WRKY45 (Os05g0322900) = any of AeUmb.TA1851.r1.7UG0015380, AeUmb.TA1851.r1.2UG0034450

(14) Transcription of JAZ8 like
Outputs: JAZ8 like
Compartment: nucleoplasm
Where:
  JAZ8 like = any of Homologues of JAZ (Os09g0401300), AeUmb.TA1851.r1.5UG0022230
  Homologues of JAZ (Os09g0401300) = any of AeUmb.TA1851.r1.5UG0021480, AeUmb.TA1851.r1.5UG0021490

(15) Transcription of OSNAC4
Outputs: AeUmb.TA1851.r1.3UG0023310
Compartment: nucleoplasm

(16) Transcription of HSF1
Outputs: AeUmb.TA1851.r1.2UG0026010
Compartment: nucleoplasm

(17) Transcription of WRKY62
Outputs: AeUmb.TA1851.r1.5UG0023410
Compartment: nucleoplasm
Activated by: Phosphorylated WRKY 45

(18) Transcription of WRKY 76
Outputs: Homologues of WRKY76 (Os09g0417600)
Compartment: nucleoplasm
Where:
  Homologues of WRKY76 (Os09g0417600) = any of AeUmb.TA1851.r1.5UG0023420, AeUmb.TA1851.r1.5UG0023430

(19) SNI1 dissociates from CBNAC
Inputs: SNI1/CBNAC complex
Outputs: CBNAC like + AeUmb.TA1851.r1.4UG0020720
Compartment: nucleoplasm
Where:
  SNI1/CBNAC complex = complex of CBNAC like, AeUmb.TA1851.r1.4UG0020720
  CBNAC like = any of AeUmb.TA1851.r1.7UG0010470, AeUmb.TA1851.r1.7UG0046240

(20) proteosomal degradation of WRKY45
Inputs: Homologues of WRKY45 (Os05g0322900)
Compartment: cytosol

(21) Homologous recombination DNA repair (BRCA2A like)
Inputs: AeUmb.TA1851.r1.7UG0046880 + DNA breakage
Outputs: Homologous recombination/ DNA repair
Compartment: nucleoplasm

(22) Homologous recombiantion DNA repair (RAD51)
Inputs: AeUmb.TA1851.r1.7UG0018790 + DNA breakage
Outputs: Homologous recombination/ DNA repair
Compartment: nucleoplasm
Activated by: salicylate

Participating genes (40): AeUmb.TA1851.r1.1UG0018560, AeUmb.TA1851.r1.1UG0026910, AeUmb.TA1851.r1.2UG0004980, AeUmb.TA1851.r1.2UG0026010, AeUmb.TA1851.r1.2UG0034450, AeUmb.TA1851.r1.2UG0044480, AeUmb.TA1851.r1.3UG0019240, AeUmb.TA1851.r1.3UG0020580, AeUmb.TA1851.r1.3UG0022810, AeUmb.TA1851.r1.3UG0023310, AeUmb.TA1851.r1.3UG0026480, AeUmb.TA1851.r1.4UG0015600, AeUmb.TA1851.r1.4UG0020720, AeUmb.TA1851.r1.4UG0026840, AeUmb.TA1851.r1.4UG0029640, AeUmb.TA1851.r1.5UG0010140, AeUmb.TA1851.r1.5UG0019930, AeUmb.TA1851.r1.5UG0021230, AeUmb.TA1851.r1.5UG0021480, AeUmb.TA1851.r1.5UG0021490, AeUmb.TA1851.r1.5UG0022230, AeUmb.TA1851.r1.5UG0023410, AeUmb.TA1851.r1.5UG0023420, AeUmb.TA1851.r1.5UG0023430, AeUmb.TA1851.r1.5UG0041310, AeUmb.TA1851.r1.5UG0048200, AeUmb.TA1851.r1.6UG0004120, AeUmb.TA1851.r1.6UG0007270, AeUmb.TA1851.r1.6UG0014730, AeUmb.TA1851.r1.6UG0031190, AeUmb.TA1851.r1.6UG0031200, AeUmb.TA1851.r1.6UG0031210, AeUmb.TA1851.r1.7UG0010470, AeUmb.TA1851.r1.7UG0015380, AeUmb.TA1851.r1.7UG0018790, AeUmb.TA1851.r1.7UG0044730, AeUmb.TA1851.r1.7UG0046240, AeUmb.TA1851.r1.7UG0046300, AeUmb.TA1851.r1.7UG0046880, AeUmb.TA1851.r1.7UG0051870

Pathway: Salicylic acid signaling
Plant Reactome R-AUM-6788019

Parent pathway: Hormone signaling, transport, and metabolism